A KEGG organism pathway
Organism: Bacillus pseudomycoides 219298 (Prokaryotes > Bacteria > Bacilli > Bacillus)
The steps and any description are KEGG's general ones. This genome's genes are matched to them by orthology.

## Reaction sequence 1 (genes listed for only part of it)
1. L-Tryptophan => L-Formylkynurenine. L-Tryptophan + Oxygen <=> L-Formylkynurenine (R00678, EC 1.13.11.11). Catalysed by tryptophan 2,3-dioxygenase: kynA (DJ92_5230).
2. L-Formylkynurenine => L-Kynurenine. L-Formylkynurenine + H2O <=> Formate + L-Kynurenine (R01959, EC 3.5.1.9). Catalysed by arylformamidase: DJ92_5027, kynB (DJ92_5231).
3. L-Kynurenine => 3-Hydroxy-L-kynurenine. Reaction R01960. No gene is listed for this step.
4. 3-Hydroxy-L-kynurenine => 3-Hydroxyanthranilate. 3-Hydroxy-L-kynurenine + H2O <=> 3-Hydroxyanthranilate + L-Alanine (R02668, EC 3.7.1.3). Catalysed by kynureninase: kynU (DJ92_5232).
5. 3-Hydroxyanthranilate => 2-Amino-3-carboxymuconate semialdehyde. 3-Hydroxyanthranilate + Oxygen <=> 2-Amino-3-carboxymuconate semialdehyde (R02665, EC 1.13.11.6). Catalysed by 3-hydroxyanthranilate 3,4-dioxygenase: nbaC (DJ92_4632).
6. 2-Amino-3-carboxymuconate semialdehyde => 2-Aminomuconate semialdehyde. 2-Amino-3-carboxymuconate semialdehyde <=> 2-Aminomuconate semialdehyde + CO2 (R04323, EC 4.1.1.45). Catalysed by aminocarboxymuconate-semialdehyde decarboxylase: acmsd (DJ92_4633).
7. 2-Aminomuconate semialdehyde => 2-Aminomuconate. 2-Aminomuconate semialdehyde + NAD+ + H2O <=> 2-Aminomuconate + H+ + NADH (R03889, EC 1.2.1.32). Catalysed by aminomuconate-semialdehyde/2-hydroxymuconate-6-semialdehyde dehydrogenase: DJ92_4635.

## Further reactions
* Anthranilate => 3-Hydroxyanthranilate. Anthranilate + FADH2 + Oxygen <=> 3-Hydroxyanthranilate + FAD + H2O (R09517, EC 1.14.14.8). Catalysed by anthranilate 3-monooxygenase (FAD) / 4-hydroxyphenylacetate 3-monooxygenase: DJ92_4629.
* 3-Hydroxyanthranilate => Cinnavalininate. 2 3-Hydroxyanthranilate + 4 Oxygen <=> Cinnavalininate + 2 Superoxide + 2 Hydrogen peroxide + 2 H+ (R02670, EC 1.11.1.6). Catalysed by catalase: ektA (DJ92_3773).
* Indole-3-acetaldehyde => Indole-3-acetate. Indole-3-acetaldehyde + NAD+ + H2O <=> Indole-3-acetate + NADH + H+ (R02678, EC 1.2.1.3). Catalysed by aldehyde dehydrogenase (NAD+): DJ92_3932, DJ92_5010, DJ92_5297, DJ92_537.
* L-Tryptophan => Indolepyruvate. L-Tryptophan + H2O + Oxygen <=> Indolepyruvate + Ammonia + Hydrogen peroxide (R00677, EC 1.4.3.2). Catalysed by L-amino-acid oxidase: DJ92_4579.
* (Indol-3-yl)acetamide => Indole-3-acetate. (Indol-3-yl)acetamide + H2O <=> Indole-3-acetate + Ammonia (R03096, EC 3.5.1.4). Catalysed by amidase: DJ92_4624.
* L-Formylkynurenine => Formylanthranilate. L-Formylkynurenine + H2O <=> Formylanthranilate + L-Alanine (R03936, EC 3.7.1.3). Catalysed by kynureninase: kynU.
* Formylanthranilate => Anthranilate. Formylanthranilate + H2O <=> Formate + Anthranilate (R00988, EC 3.5.1.9). Catalysed by arylformamidase: DJ92_5027, kynB.
* L-Kynurenine => Anthranilate. L-Kynurenine + H2O <=> Anthranilate + L-Alanine (R00987, EC 3.7.1.3). Catalysed by kynureninase: kynU.
* 2-Oxoadipate => Glutaryl-CoA. 2-Oxoadipate + CoA + NAD+ <=> Glutaryl-CoA + CO2 + NADH + H+ (R01933, EC 1.2.1.-). Catalysed by dihydrolipoyl dehydrogenase: lpdA (DJ92_1064), lpdA (DJ92_1262); 2-oxoglutarate dehydrogenase E2 component (dihydrolipoamide succinyltransferase): sucB (DJ92_3885).
* Acetoacetyl-CoA => Acetyl-CoA. 2 Acetyl-CoA <=> CoA + Acetoacetyl-CoA (R00238, EC 2.3.1.9). Catalysed by acetyl-CoA C-acetyltransferase: thlA (DJ92_1119), DJ92_2438.
* 5-Hydroxy-N-formylkynurenine => 5-Hydroxykynurenine. 5-Hydroxy-N-formylkynurenine + H2O <=> 5-Hydroxykynurenine + Formate (R04911, EC 3.5.1.9). Catalysed by arylformamidase: DJ92_5027, kynB.
* 5-Hydroxyindoleacetaldehyde => 5-Hydroxyindoleacetate. 5-Hydroxyindoleacetaldehyde + NAD+ + H2O <=> 5-Hydroxyindoleacetate + H+ + NADH (R04903, EC 1.2.1.3). Catalysed by aldehyde dehydrogenase (NAD+): DJ92_3932, DJ92_5010, DJ92_5297, DJ92_537.
* Melatonin => 6-Hydroxymelatonin. Melatonin + [Reduced NADPH---hemoprotein reductase] + Oxygen <=> 6-Hydroxymelatonin + [Oxidized NADPH---hemoprotein reductase] + H2O (R03629, EC 1.14.14.1). Catalysed by cytochrome P450 / NADPH-cytochrome P450 reductase: cyp102A1 (DJ92_5480).

Name of this pathway: Tryptophan metabolism - Bacillus pseudomycoides 219298
KEGG pathway bmyc00380
Class: Metabolism > Amino acid metabolism
